# Bacterial chemotaxis - Vibrio lentus
KEGG pathway vle02030
Organism: Vibrio lentus (Prokaryotes > Bacteria > other Gammaproteobacteria > Vibrio)
Genes are placed on KEGG's reference pathway by orthology. The organism may not use every step.
Class: Cellular Processes > Cell motility

Chemotaxis is the process by which cells sense chemical gradients in their environment and then move towards more favorable conditions. In chemotaxis, events at the receptors control autophosphorylation of the CheA histidine kinase, and the phosphohistidine is the substrate for the response regulator CheY, which catalyzes the transfer of the phosphoryl group to a conserved aspartate. The resulting CheY-P can interact with the switch mechanism in the motor. This interaction causes a change in behavior, such as in direction or speed of rotation of flagella.

Interactions and regulation (reference wiring, genes placed by orthology)
  Key: -> activation, -| inhibition, => induced expression, =| repressed expression, --- binding, -+- dissociation, ..> indirect effect, -/- lost interaction, ... state change.
  ISX51_11270 [cheA] -> cheY/ISX51_08095 [cheY]; ISX51_11275 [cheB]; ISX51_06570 [cheV]/ISX51_11050 [cheV]/ISX51_16895 [cheV] (phosphorylation)
  ISX51_11275 [cheB] -> ISX51_00270 [mcp] group (ISX51_00270 [mcp], ISX51_03460 [mcp], ISX51_06685 [mcp], ISX51_07515 [mcp], ISX51_07970 [mcp], ISX51_09130 [mcp], ISX51_09925 [mcp], ISX51_12300 [mcp], ISX51_12785 [mcp], ISX51_13350 [mcp], ISX51_13850 [mcp], ISX51_14415 [mcp], ISX51_15190 [mcp], ISX51_15280 [mcp], ISX51_15730 [mcp], ISX51_16105 [mcp], ISX51_16270 [mcp], ISX51_16415 [mcp], ISX51_16490 [mcp], ISX51_16925 [mcp], ISX51_17480 [mcp], ISX51_19245 [mcp], ISX51_21135 [mcp], ISX51_21545 [mcp], ISX51_21565 [mcp], ISX51_23585 [mcp]); ISX51_17635 [aer] (demethylation, inhibition)
  ISX51_17635 [aer] -> the complex of ISX51_11285 [cheW]/ISX51_11290 [cheW] + ISX51_11270 [cheA]
  ISX51_00270 [mcp] group -> the complex of ISX51_11285 [cheW]/ISX51_11290 [cheW] + ISX51_11270 [cheA]
  cheY/ISX51_08095 [cheY] ..> the complex of fliN + fliM + fliG
  the complex of fliN + fliM + fliG ..> the complex of pomA + ISX51_04915 [motB]
  ISX51_11055 [cheR] -> ISX51_00270 [mcp] group; ISX51_17635 [aer] (methylation, inhibition)
  ISX51_11265 [cheZ] -| cheY/ISX51_08095 [cheY] (dephosphorylation)
  ISX51_00050 [cheX] -| cheY/ISX51_08095 [cheY] (dephosphorylation)
  fliN -| cheY/ISX51_08095 [cheY] (dephosphorylation)
  Maltose -> malE
  D-Ribose -> rbsB/ISX51_19570 [rbsB]

Genes
  ISX51_00270: methyl-accepting chemotaxis protein [K03406]
  ISX51_03460: methyl-accepting chemotaxis protein [K03406]
  ISX51_06685: methyl-accepting chemotaxis protein [K03406]
  ISX51_07515: methyl-accepting chemotaxis protein [K03406]
  ISX51_07970: methyl-accepting chemotaxis protein [K03406]
  ISX51_09130: methyl-accepting chemotaxis protein [K03406]
  ISX51_09925: methyl-accepting chemotaxis protein [K03406]
  ISX51_12300: methyl-accepting chemotaxis protein [K03406]
  ISX51_12785: methyl-accepting chemotaxis protein [K03406]
  ISX51_13350: methyl-accepting chemotaxis protein [K03406]
  ISX51_13850: methyl-accepting chemotaxis protein [K03406]
  ISX51_14415: methyl-accepting chemotaxis protein [K03406]
  ISX51_15190: methyl-accepting chemotaxis protein [K03406]
  ISX51_15280: methyl-accepting chemotaxis protein [K03406]
  ISX51_15730: methyl-accepting chemotaxis protein [K03406]
  ISX51_16105: methyl-accepting chemotaxis protein [K03406]
  ISX51_16270: methyl-accepting chemotaxis protein [K03406]
  ISX51_16415: methyl-accepting chemotaxis protein [K03406]
  ISX51_16490: methyl-accepting chemotaxis protein [K03406]
  ISX51_16925: methyl-accepting chemotaxis protein [K03406]
  ISX51_17480: methyl-accepting chemotaxis protein [K03406]
  ISX51_19245: methyl-accepting chemotaxis protein [K03406]
  ISX51_21135: methyl-accepting chemotaxis protein [K03406]
  ISX51_21545: methyl-accepting chemotaxis protein [K03406]
  ISX51_21565: methyl-accepting chemotaxis protein [K03406]
  ISX51_23585: methyl-accepting chemotaxis protein [K03406]
  ISX51_17635: methyl-accepting chemotaxis protein [K03776]
  malE (ISX51_16505): maltose/maltodextrin ABC transporter substrate-binding protein MalE [K10108]
  ISX51_19570: substrate-binding domain-containing protein [K10439]
  rbsB (ISX51_20020): ribose ABC transporter substrate-binding protein RbsB [K10439]
  ISX51_11270: chemotaxis protein CheA [K03407; EC 2.7.13.3]
  ISX51_11285: chemotaxis protein CheW [K03408]
  ISX51_11290: chemotaxis protein CheW [K03408]
  ISX51_08095: response regulator [K03413]
  cheY (ISX51_11260): chemotaxis response regulator CheY [K03413]
  ISX51_11265: protein phosphatase CheZ [K03414]
  ISX51_00050: chemotaxis protein CheX [K03409]
  ISX51_11275: chemotaxis response regulator protein-glutamate methylesterase [K03412; EC 3.1.1.61, 3.5.1.44]
  ISX51_06570: chemotaxis protein CheV [K03415]
  ISX51_11050: chemotaxis protein CheV [K03415]
  ISX51_16895: chemotaxis protein [K03415]
  ISX51_11055: protein-glutamate O-methyltransferase [K00575; EC 2.1.1.80]
  fliG (ISX51_11175): flagellar motor switch protein FliG [K02410]
  fliM (ISX51_11205): flagellar motor switch protein FliM [K02416]
  fliN (ISX51_11210): flagellar motor switch protein FliN [K02417]
  pomA (ISX51_04910): flagellar motor protein PomA [K02556]
  ISX51_04915: flagellar motor protein MotB [K02557]
